Glyoxylate cycle in Gossypium harknessii

Class: Carbohydrate metabolism. Proteins placed by automatic annotation (unreviewed entries).

Sub-pathway: (S)-malate from isocitrate
Step 1 of 2: isocitrate lyase (EC 4.1.3.1). Genes: Gohar_009080 (A0A7J9GLP1), Gohar_000741 (A0A7J9I1M2)
  D-threo-isocitrate = glyoxylate + succinate [RHEA:13245]
Step 2 of 2: malate synthase (EC 2.3.3.9). Genes: Gohar_014768 (A0A7J9FY76)
  glyoxylate + acetyl-CoA + H2O = (S)-malate + CoA + H(+) [RHEA:18181]
